3-deoxy-D-manno-octulosonate biosynthesis in Pseudomonas oryzae

Class: Carbohydrate biosynthesis. Proteins placed by automatic annotation (unreviewed entries).

Sub-pathway: 3-deoxy-D-manno-octulosonate from D-ribulose 5-phosphate
Step 2 of 3: 3-deoxy-8-phosphooctulonate synthase (EC 2.5.1.55). Genes: kdsA (SAMN05216221_2063, A0A1H1T486)
  D-arabinose 5-phosphate + phosphoenolpyruvate + H2O = 3-deoxy-alpha-D-manno-2-octulosonate-8-phosphate + phosphate [RHEA:14053]
